Organism: Carpinus fangiana
Source: MapMan bin assignment (PLAZA 5.0)

Genes assigned to this bin (2):
- Cfa012076
- Cfa018402

MapMan bin: Coenzyme metabolism > chlorophyll metabolism > chlorophyll catabolism > PAO-phyllobilin pathway > magnesium dechelatase (SGR)
Identifier: 7.13.2.5.1
Parent bin: Coenzyme metabolism > chlorophyll metabolism > chlorophyll catabolism > PAO-phyllobilin pathway
